# Folate biosynthesis - Australozyma saopauloensis
KEGG pathway asau00790
Organism: Australozyma saopauloensis (Eukaryotes > Fungi > Ascomycetes > Pichiomycetes)
Genes are placed on KEGG's reference pathway by orthology. The organism may not use every step.
Class: Metabolism > Metabolism of cofactors and vitamins

[Tetrahydrofolate biosynthesis, GTP => THF (module M00126, partly present)]
Step 1: GTP => Formamidopyrimidine nucleoside triphosphate. GTP + H2O <=> Formamidopyrimidine nucleoside triphosphate (R00428, EC 3.5.4.16). Catalysed by GTP cyclohydrolase IA: PUMCH_000865 (88171933).
Step 2: Formamidopyrimidine nucleoside triphosphate => 2,5-Diaminopyrimidine nucleoside triphosphate. Formamidopyrimidine nucleoside triphosphate + H2O <=> 2,5-Diaminopyrimidine nucleoside triphosphate + Formate (R05046, EC 3.5.4.16). Catalysed by GTP cyclohydrolase IA: PUMCH_000865.
Step 3: 2,5-Diaminopyrimidine nucleoside triphosphate <=> 2,5-Diamino-6-(5'-triphosphoryl-3',4'-trihydroxy-2'-oxopentyl)-amino-4-oxopyrimidine (R05048, EC 3.5.4.16). Catalysed by GTP cyclohydrolase IA: PUMCH_000865.
Step 4: 2,5-Diamino-6-(5'-triphosphoryl-3',4'-trihydroxy-2'-oxopentyl)-amino-4-oxopyrimidine => 7,8-Dihydroneopterin 3'-triphosphate. 7,8-Dihydroneopterin 3'-triphosphate + H2O <=> 2,5-Diamino-6-(5'-triphosphoryl-3',4'-trihydroxy-2'-oxopentyl)-amino-4-oxopyrimidine (R04639, EC 3.5.4.16). Catalysed by GTP cyclohydrolase IA: PUMCH_000865.
Step 5: 7,8-Dihydroneopterin 3'-triphosphate => Dihydroneopterin phosphate. Reaction R04638. No gene is listed for this step.
Step 6: Dihydroneopterin phosphate => 7,8-Dihydroneopterin. Reaction R04621. No gene is listed for this step.
Alternative to steps 5-6: 7,8-Dihydroneopterin 3'-triphosphate => 7,8-Dihydroneopterin. 7,8-Dihydroneopterin 3'-triphosphate + 3 H2O <=> 7,8-Dihydroneopterin + 3 Orthophosphate (R04620, EC 3.1.3.1). Catalysed by alkaline phosphatase: PUMCH_004153 (88175214).
Step 7: 7,8-Dihydroneopterin => 6-(Hydroxymethyl)-7,8-dihydropterin. 7,8-Dihydroneopterin <=> Glycolaldehyde + 6-(Hydroxymethyl)-7,8-dihydropterin (R03504, EC 4.1.2.25). Catalysed by dihydroneopterin aldolase / 2-amino-4-hydroxy-6-hydroxymethyldihydropteridine diphosphokinase / dihydropteroate synthase: FOL1 (88173795).
Step 8: 6-(Hydroxymethyl)-7,8-dihydropterin => 6-Hydroxymethyl-7,8-dihydropterin diphosphate. ATP + 6-(Hydroxymethyl)-7,8-dihydropterin <=> AMP + 6-Hydroxymethyl-7,8-dihydropterin diphosphate (R03503, EC 2.7.6.3). Catalysed by dihydroneopterin aldolase / 2-amino-4-hydroxy-6-hydroxymethyldihydropteridine diphosphokinase / dihydropteroate synthase: FOL1.
Step 9: From the product of step 7: 6-(Hydroxymethyl)-7,8-dihydropterin => Dihydropteroate. 6-(Hydroxymethyl)-7,8-dihydropterin + 4-Aminobenzoate <=> Dihydropteroate + H2O (R03066, EC 2.5.1.15). Catalysed by dihydroneopterin aldolase / 2-amino-4-hydroxy-6-hydroxymethyldihydropteridine diphosphokinase / dihydropteroate synthase: FOL1.
Step 10: From the product of step 8: 6-Hydroxymethyl-7,8-dihydropterin diphosphate => Dihydropteroate. 6-Hydroxymethyl-7,8-dihydropterin diphosphate + 4-Aminobenzoate <=> Diphosphate + Dihydropteroate (R03067, EC 2.5.1.15). Catalysed by dihydroneopterin aldolase / 2-amino-4-hydroxy-6-hydroxymethyldihydropteridine diphosphokinase / dihydropteroate synthase: FOL1.
Step 11: Dihydropteroate => Dihydrofolate. ATP + Dihydropteroate + L-Glutamate <=> ADP + Orthophosphate + Dihydrofolate (R02237, EC 6.3.2.12, 6.3.2.17). Catalysed by folylpolyglutamate synthase: PUMCH_004403 (88175463); dihydrofolate synthase: PUMCH_001484 (88172549).
Step 12: Dihydrofolate <=> Tetrahydrofolate. Tetrahydrofolate + NAD+ <=> Dihydrofolate + NADH + H+ (R00936, EC 1.5.1.3). Catalysed by dihydrofolate reductase: DFR1 (88174587). Alternatively: Tetrahydrofolate + NADP+ <=> Dihydrofolate + NADPH + H+ (R00939, EC 1.5.1.3). Catalysed by dihydrofolate reductase: DFR1.

[Further reactions]
GTP => 2,5-Diamino-6-(5-phospho-D-ribosylamino)pyrimidin-4(3H)-one. GTP + 4 H2O <=> Formate + 2,5-Diamino-6-(5-phospho-D-ribosylamino)pyrimidin-4(3H)-one + 2 Orthophosphate (R00425, EC 3.5.4.25). Catalysed by GTP cyclohydrolase II: RIB1 (88175629).
Dihydrofolate <=> Folate. Dihydrofolate + NAD+ <=> Folate + NADH + H+ (R02235, EC 1.5.1.3). Catalysed by dihydrofolate reductase: DFR1.
Folate => Tetrahydrofolate. Tetrahydrofolate + 2 NAD+ <=> Folate + 2 NADH + 2 H+ (R00937, EC 1.5.1.3). Catalysed by dihydrofolate reductase: DFR1.
Tetrahydrofolate <=> THF-L-glutamate. ATP + Tetrahydrofolate + L-Glutamate <=> ADP + Orthophosphate + THF-L-glutamate (R00942, EC 6.3.2.17). Catalysed by folylpolyglutamate synthase: PUMCH_004403.
Folate => Tetrahydrofolate. Tetrahydrofolate + 2 NADP+ <=> Folate + 2 NADPH + 2 H+ (R00940, EC 1.5.1.3). Catalysed by dihydrofolate reductase: DFR1.
Dihydrofolate <=> Folate. Dihydrofolate + NADP+ <=> Folate + NADPH + H+ (R02236, EC 1.5.1.3). Catalysed by dihydrofolate reductase: DFR1.
4a-Hydroxytetrahydrobiopterin => Dihydrobiopterin. 4a-Hydroxytetrahydrobiopterin <=> Dihydrobiopterin + H2O (R04734, EC 4.2.1.96). Catalysed by 4a-hydroxytetrahydrobiopterin dehydratase: PHHB (88171686).
7,8-Dihydrobiopterin => Tetrahydrobiopterin. Tetrahydrobiopterin + NADP+ <=> 7,8-Dihydrobiopterin + NADPH + H+ (R11765, EC 1.5.1.3). Catalysed by dihydrofolate reductase: DFR1.
Chorismate => 4-Amino-4-deoxychorismate. Chorismate + L-Glutamine <=> 4-Amino-4-deoxychorismate + L-Glutamate (R01716, EC 2.6.1.85). Catalysed by para-aminobenzoate synthetase: ABZ1 (88173575).
4-Amino-4-deoxychorismate => 4-Aminobenzoate. 4-Amino-4-deoxychorismate <=> 4-Aminobenzoate + Pyruvate (R05553, EC 4.1.3.38). Catalysed by 4-amino-4-deoxychorismate lyase: PUMCH_004338 (88175399).
THF-polyglutamate <=> THF-polyglutamate. ATP + THF-polyglutamate(n) + L-Glutamate <=> ADP + Orthophosphate + THF-polyglutamate(n+1) (R04241, EC 6.3.2.17). Catalysed by folylpolyglutamate synthase: PUMCH_004403.
